A KEGG organism pathway
Organism: Candidatus Thiodictyon syntrophicum (Prokaryotes > Bacteria > other Gammaproteobacteria > Thiodictyon)
Genes are placed on KEGG's reference pathway by orthology. The organism may not use every step.

Reactions
Succinate + Quinone => Fumarate + Hydroquinone. Quinone + Succinate <=> Hydroquinone + Fumarate (R02164, EC 1.3.5.1). Catalysed by succinate dehydrogenase flavoprotein subunit: THSYN_07520; succinate dehydrogenase iron-sulfur subunit: sdhB (THSYN_07515); succinate dehydrogenase cytochrome b subunit: THSYN_07530; succinate dehydrogenase membrane anchor subunit: THSYN_07525.
Ubiquinone + NADH + H+ => Ubiquinol + NAD+. Ubiquinone + NADH + H+ + 4 H+ <=> Ubiquinol + NAD+ + 4 H+ (R11945, EC 7.1.1.2). Catalysed by NADH-quinone oxidoreductase subunit A: THSYN_24475; NADH-quinone oxidoreductase subunit B: THSYN_24470; NADH-quinone oxidoreductase subunit C: THSYN_24465; NADH-quinone oxidoreductase subunit D: THSYN_24460; NADH-quinone oxidoreductase subunit E: THSYN_24455; NADH-quinone oxidoreductase subunit F: THSYN_24450; NADH-quinone oxidoreductase subunit G: THSYN_24445; NADH-quinone oxidoreductase subunit H: THSYN_24440; NADH-quinone oxidoreductase subunit I: THSYN_24435; NADH-quinone oxidoreductase subunit J: THSYN_24430; NADH-quinone oxidoreductase subunit K: THSYN_24425; NADH-quinone oxidoreductase subunit L: THSYN_24420; NADH-quinone oxidoreductase subunit M: THSYN_24415; NADH-quinone oxidoreductase subunit N: THSYN_24410; bidirectional [NiFe] hydrogenase diaphorase subunit: THSYN_09495; bidirectional [NiFe] hydrogenase diaphorase subunit: THSYN_09500; bidirectional [NiFe] hydrogenase diaphorase subunit: THSYN_09515.

Other genes on the map
THSYN_11680: ubiquinol-cytochrome c reductase iron-sulfur subunit [K00411; EC 7.1.1.8]
THSYN_11675: cytochrome b [K00412]
THSYN_11670: cytochrome c1 [K00413]
THSYN_08760: cytochrome-c oxidase, cbb3-type subunit I [K00404; EC 7.1.1.9]
THSYN_08765: cytochrome-c oxidase, cbb3-type subunit II [K00405]
THSYN_08770: cytochrome C oxidase Cbb3 [K00407]
THSYN_08775: cytochrome-c oxidase, cbb3-type subunit III [K00406]
THSYN_18915: cytochrome d terminal oxidase subunit 1 [K00425; EC 7.1.1.7]
THSYN_18920: cytochrome d ubiquinol oxidase subunit II [K00426; EC 7.1.1.7]
THSYN_18925: cyd operon protein YbgT [K00424; EC 7.1.1.7]
THSYN_32885: cytochrome C [K08738]
THSYN_06805: calcium:proton antiporter [K08738]
THSYN_28940: F0F1 ATP synthase subunit alpha [K02111; EC 7.1.2.2, 7.2.2.1]
THSYN_00475: F0F1 ATP synthase subunit alpha [K02111; EC 7.1.2.2, 7.2.2.1]
THSYN_28930: F0F1 ATP synthase subunit beta [K02112; EC 7.1.2.2, 7.2.2.1]
THSYN_00440: F0F1 ATP synthase subunit beta [K02112; EC 7.1.2.2, 7.2.2.1]
THSYN_28935: F0F1 ATP synthase subunit gamma [K02115]
THSYN_00485: F0F1 ATP synthase subunit gamma [K02115]
THSYN_28945: F0F1 ATP synthase subunit delta [K02113]
THSYN_28925: F0F1 ATP synthase subunit epsilon [K02114]
THSYN_00445: F0F1 ATP synthase subunit epsilon [K02114]
THSYN_28960: F0F1 ATP synthase subunit A [K02108]
THSYN_00460: F0F1 ATP synthase subunit A [K02108]
THSYN_28950: F0F1 ATP synthase subunit B [K02109]
THSYN_00470: F0F1 ATP synthase subunit B [K02109]
THSYN_28955: ATP F0F1 synthase subunit C [K02110]
THSYN_00465: F0F1 ATP synthase subunit C [K02110]
THSYN_19750: V-type ATP synthase subunit A [K02117; EC 7.1.2.2, 7.2.2.1]
THSYN_19840: V-type ATP synthase subunit B [K02118]
THSYN_19665: ATPase [K02119]
THSYN_19855: V-type ATP synthase subunit D [K02120]
THSYN_19745: ATPase [K02121]
THSYN_19725: ATPase [K02123]
THSYN_19735: ATPase [K02124]
THSYN_31270: plasma-membrane proton-efflux P-type ATPase [K01535; EC 7.1.2.1]
THSYN_26855: hypothetical protein [K01507; EC 3.6.1.1]
THSYN_02275: inorganic pyrophosphatase [K01507; EC 3.6.1.1]
THSYN_26085: polyphosphate kinase 1 [K00937; EC 2.7.4.1]
THSYN_31465: polyphosphate kinase 2 [K22468; EC 2.7.4.34]
THSYN_30690: polyphosphate kinase 2 [K22468; EC 2.7.4.34]

Compounds on the reference map, across all species
H2O; ATP; NAD+; NADH; Oxygen; ADP; Orthophosphate; Diphosphate; Succinate; H+; Fumarate; Triphosphate

This pathway is Oxidative phosphorylation - Candidatus Thiodictyon syntrophicum.
KEGG pathway tsy00190
Class: Metabolism > Energy metabolism

Modules complete in this genome
Cytochrome c oxidase, cbb3-type (M00156)
Cytochrome bd ubiquinol oxidase (M00153)
NADH:quinone oxidoreductase, prokaryotes (M00144)
Succinate dehydrogenase, prokaryotes (M00149)
Cytochrome bc1 complex respiratory unit (M00151)
F-type ATPase, prokaryotes and chloroplasts (M00157)
